EMBL GEMs Shewanella marina JCM 15074: Anaplerotic Reactions
Organism: Shewanella marina JCM 15074
5 reactions and 8 genes.
The model file names no subsystems; reactions are grouped by the subsystem or pathway that their identifiers have in BiGG, VMH, KEGG or MetaCyc, so a group may be only a fragment of its pathway.

- Acetyl-CoA + Glyoxylate + H2O => CoA + H+ + L-Malate in the cytosol. Malate synthase (EC 2.3.3.9), encoded by WP_025821962.1 or WP_025821995.1.
- L-Malate + NAD+ => CO2 + NADH + Pyruvate in the cytosol. Malic enzyme (NAD) (EC 1.1.1.39), encoded by WP_025821312.1.
- H2O + Diphosphate => H+ + 2 Phosphate in the cytosol. Inorganic diphosphatase (EC 3.6.1.1), encoded by WP_025820505.1 or WP_025821158.1 or WP_025821291.1 or WP_025822928.1.
- H2O + Inorganic triphosphate => H+ + Phosphate + Diphosphate in the cytosol. Inorganic triphosphatase (EC 3.6.1.25), encoded by WP_025821158.1 or WP_025821291.1.
- CO2 + H2O + Phosphoenolpyruvate => H+ + Oxaloacetate + Phosphate in the cytosol. Phosphoenolpyruvate carboxylase (EC 4.1.1.31), encoded by WP_025821165.1.